Organism: Prevotella dentalis DSM 3688. Proteins placed by automatic annotation (unreviewed entries).

Sub-pathway: phosphatidylethanolamine from CDP-diacylglycerol
Step 2 of 2: phosphatidylserine decarboxylase (EC 4.1.1.65). Genes: psd (Prede_0383, F9D0L4)
  a 1,2-diacyl-sn-glycero-3-phospho-L-serine + H(+) = a 1,2-diacyl-sn-glycero-3-phosphoethanolamine + CO2 [RHEA:20828]

Pathway: phosphatidylethanolamine biosynthesis (phospholipid metabolism) in Prevotella dentalis DSM 3688.
